Pathway: O-Antigen nucleotide sugar biosynthesis - Cardiobacterium hominis
KEGG pathway chj00541
Organism: Cardiobacterium hominis (Prokaryotes > Bacteria > other Gammaproteobacteria > Cardiobacterium)
Genes are placed on KEGG's reference pathway by orthology. The organism may not use every step.
Only part of this genome's gene assignments is listed here.
Class: Metabolism > Glycan biosynthesis and metabolism

[CMP-KDO biosynthesis, ribulose-5P => CMP-KDO (module M00063, partly present)]
(1) D-Ribulose 5-phosphate <=> D-Arabinose 5-phosphate. D-Arabinose 5-phosphate <=> D-Ribulose 5-phosphate (R01530, EC 5.3.1.13). Catalysed by arabinose-5-phosphate isomerase: kdsD (NCTC10426_01282).
(2) D-Arabinose 5-phosphate => 3-Deoxy-D-manno-octulosonate 8-phosphate. 3-Deoxy-D-manno-octulosonate 8-phosphate + Orthophosphate <=> Phosphoenolpyruvate + D-Arabinose 5-phosphate + H2O (R03254, EC 2.5.1.55). Catalysed by 2-dehydro-3-deoxyphosphooctonate aldolase (KDO 8-P synthase): kdsA (NCTC10426_01167).
(3) 3-Deoxy-D-manno-octulosonate 8-phosphate => 3-Deoxy-D-manno-octulosonate. Reaction R03350.
(4) 3-Deoxy-D-manno-octulosonate => CMP-3-deoxy-D-manno-octulosonate. CTP + 3-Deoxy-D-manno-octulosonate <=> Diphosphate + CMP-3-deoxy-D-manno-octulosonate (R03351, EC 2.7.7.38). Catalysed by 3-deoxy-manno-octulosonate cytidylyltransferase (CMP-KDO synthetase): kdsB (NCTC10426_01532).

[Further reactions]
* UDP-glucose => UDP-glucuronate. UDP-glucose + H2O + 2 NAD+ <=> UDP-glucuronate + 2 NADH + 2 H+ (R00286, EC 1.1.1.22). Catalysed by UDPglucose 6-dehydrogenase: tuaD (NCTC10426_01154).
* D-glycero-beta-D-manno-Heptose 1,7-bisphosphate => D-glycero-beta-D-manno-Heptose 1-phosphate. D-glycero-beta-D-manno-Heptose 1,7-bisphosphate + H2O <=> D-glycero-beta-D-manno-Heptose 1-phosphate + Orthophosphate (R05647, EC 3.1.3.82). Catalysed by D-glycero-D-manno-heptose 1,7-bisphosphate phosphatase: gmhB (NCTC10426_00914).
* D-glycero-alpha-D-manno-Heptose 1,7-bisphosphate => D-glycero-alpha-D-manno-Heptose 1-phosphate. D-glycero-alpha-D-manno-Heptose 1,7-bisphosphate + H2O <=> D-glycero-alpha-D-manno-Heptose 1-phosphate + Orthophosphate (R09771, EC 3.1.3.83). Catalysed by D-glycero-D-manno-heptose 1,7-bisphosphate phosphatase: gmhB.
* N-Acetylneuraminate => N-Acetyl-D-mannosamine. N-Acetylneuraminate <=> N-Acetyl-D-mannosamine + Pyruvate (R01811, EC 4.1.3.3). Catalysed by N-acetylneuraminate lyase: nanA (NCTC10426_00701).
* D-Glucose 1-phosphate <=> UDP-glucose. UTP + D-Glucose 1-phosphate <=> Diphosphate + UDP-glucose (R00289, EC 2.7.7.9). Catalysed by UTP--glucose-1-phosphate uridylyltransferase: galU (NCTC10426_00889).
* N-Acetyl-alpha-D-glucosamine 1-phosphate => UDP-N-acetyl-alpha-D-glucosamine. UTP + N-Acetyl-alpha-D-glucosamine 1-phosphate <=> Diphosphate + UDP-N-acetyl-alpha-D-glucosamine (R00416, EC 2.7.7.23). Catalysed by bifunctional UDP-N-acetylglucosamine pyrophosphorylase / glucosamine-1-phosphate N-acetyltransferase: glmU (NCTC10426_02135).
